# Folate biosynthesis - Melitaea cinxia (Glanville fritillary)
KEGG pathway mcix00790
Organism: Melitaea cinxia (Glanville fritillary) (Eukaryotes > Animals > Insects > Lepidoptera)
The steps and any description are KEGG's general ones. This genome's genes are matched to them by orthology.
Class: Metabolism > Metabolism of cofactors and vitamins

[Tetrahydrobiopterin biosynthesis, GTP => BH4 (module M00842, complete in this genome)]
Step 1: GTP => Formamidopyrimidine nucleoside triphosphate. GTP + H2O <=> Formamidopyrimidine nucleoside triphosphate (R00428, EC 3.5.4.16). Catalysed by GTP cyclohydrolase IA: Pu (123667583).
Step 2: Formamidopyrimidine nucleoside triphosphate => 2,5-Diaminopyrimidine nucleoside triphosphate. Formamidopyrimidine nucleoside triphosphate + H2O <=> 2,5-Diaminopyrimidine nucleoside triphosphate + Formate (R05046, EC 3.5.4.16). Catalysed by GTP cyclohydrolase IA: Pu.
Step 3: 2,5-Diaminopyrimidine nucleoside triphosphate <=> 2,5-Diamino-6-(5'-triphosphoryl-3',4'-trihydroxy-2'-oxopentyl)-amino-4-oxopyrimidine (R05048, EC 3.5.4.16). Catalysed by GTP cyclohydrolase IA: Pu.
Step 4: 2,5-Diamino-6-(5'-triphosphoryl-3',4'-trihydroxy-2'-oxopentyl)-amino-4-oxopyrimidine => 7,8-Dihydroneopterin 3'-triphosphate. 7,8-Dihydroneopterin 3'-triphosphate + H2O <=> 2,5-Diamino-6-(5'-triphosphoryl-3',4'-trihydroxy-2'-oxopentyl)-amino-4-oxopyrimidine (R04639, EC 3.5.4.16). Catalysed by GTP cyclohydrolase IA: Pu.
Step 5: 7,8-Dihydroneopterin 3'-triphosphate => 6-Pyruvoyltetrahydropterin. 7,8-Dihydroneopterin 3'-triphosphate <=> 6-Pyruvoyltetrahydropterin + Triphosphate (R04286, EC 4.2.3.12). Catalysed by 6-pyruvoyltetrahydropterin/6-carboxytetrahydropterin synthase: purple (123657562).
Step 6: 6-Pyruvoyltetrahydropterin => Tetrahydrobiopterin. Tetrahydrobiopterin + 2 NADP+ <=> 6-Pyruvoyltetrahydropterin + 2 NADPH + 2 H+ (R08208, EC 1.1.1.153). Catalysed by sepiapterin reductase: Sptr (123660109).

[Tetrahydrofolate biosynthesis, GTP => THF (module M00126, partly present)]
Step 1: GTP => Formamidopyrimidine nucleoside triphosphate. Reaction R00428 (Pu), as in step 1 of module M00842.
Step 2: Formamidopyrimidine nucleoside triphosphate => 2,5-Diaminopyrimidine nucleoside triphosphate. Reaction R05046 (Pu), as in step 2 of module M00842.
Step 3: 2,5-Diaminopyrimidine nucleoside triphosphate => 2,5-Diamino-6-(5'-triphosphoryl-3',4'-trihydroxy-2'-oxopentyl)-amino-4-oxopyrimidine. Reaction R05048 (Pu), as in step 3 of module M00842.
Step 4: 2,5-Diamino-6-(5'-triphosphoryl-3',4'-trihydroxy-2'-oxopentyl)-amino-4-oxopyrimidine => 7,8-Dihydroneopterin 3'-triphosphate. Reaction R04639 (Pu), as in step 4 of module M00842.
Step 5: 7,8-Dihydroneopterin 3'-triphosphate => Dihydroneopterin phosphate. Reaction R04638. No gene is listed for this step.
Step 6: Dihydroneopterin phosphate => 7,8-Dihydroneopterin. Reaction R04621. No gene is listed for this step.
Alternative to steps 5-6: 7,8-Dihydroneopterin 3'-triphosphate => 7,8-Dihydroneopterin. 7,8-Dihydroneopterin 3'-triphosphate + 3 H2O <=> 7,8-Dihydroneopterin + 3 Orthophosphate (R04620, EC 3.1.3.1). Catalysed by alkaline phosphatase: 123656411, 123656448, 123658590, 123660215, 123660216, 123660931.
Step 7: 7,8-Dihydroneopterin => 6-(Hydroxymethyl)-7,8-dihydropterin. Reaction R03504. No gene is listed for this step.
Step 8: 6-(Hydroxymethyl)-7,8-dihydropterin => 6-Hydroxymethyl-7,8-dihydropterin diphosphate. Reaction R03503. No gene is listed for this step.
Step 9: From the product of step 7: 6-(Hydroxymethyl)-7,8-dihydropterin => Dihydropteroate. Reaction R03066. No gene is listed for this step.
Step 10: From the product of step 8: 6-Hydroxymethyl-7,8-dihydropterin diphosphate => Dihydropteroate. Reaction R03067. No gene is listed for this step.
Step 11: Dihydropteroate => Dihydrofolate. ATP + Dihydropteroate + L-Glutamate <=> ADP + Orthophosphate + Dihydrofolate (R02237, EC 6.3.2.17). Catalysed by folylpolyglutamate synthase: 123656252.
Step 12: Dihydrofolate <=> Tetrahydrofolate. Tetrahydrofolate + NAD+ <=> Dihydrofolate + NADH + H+ (R00936, EC 1.5.1.3). Catalysed by dihydrofolate reductase: Dhfr (123667857). Alternatively: Tetrahydrofolate + NADP+ <=> Dihydrofolate + NADPH + H+ (R00939, EC 1.5.1.3). Catalysed by dihydrofolate reductase: Dhfr.

[Molybdenum cofactor biosynthesis, GTP => molybdenum cofactor (module M00880, partly present)]
Step 1: GTP => (8S)-3',8-Cyclo-7,8-dihydroguanosine 5'-triphosphate. Reaction R09394. No gene is listed for this step.
Step 2: (8S)-3',8-Cyclo-7,8-dihydroguanosine 5'-triphosphate => Precursor Z. Reaction R11372. No gene is listed for this step.
Step 3: Precursor Z => Molybdopterin. Precursor Z + 2 Thiocarboxy-[sulfur-carrier protein] <=> Molybdopterin + 2 Sulfur-carrier protein (R09395, EC 2.8.1.12). Catalysed by molybdopterin synthase catalytic subunit: Mocs2B (123662056).
Step 4: Molybdopterin => Adenylated molybdopterin. ATP + Molybdopterin <=> Diphosphate + Adenylated molybdopterin (R09726, EC 2.7.7.75). Catalysed by gephyrin: cin (123663455).
Step 5: Adenylated molybdopterin => Molybdoenzyme molybdenum cofactor. Adenylated molybdopterin + Molybdate <=> Molybdoenzyme molybdenum cofactor + AMP + H2O (R09735, EC 2.10.1.1). Catalysed by gephyrin: cin.

[Further reactions]
7,8-Dihydroneopterin 3'-triphosphate => 6-Carboxy-5,6,7,8-tetrahydropterin. 7,8-Dihydroneopterin 3'-triphosphate + H2O <=> 6-Carboxy-5,6,7,8-tetrahydropterin + Acetaldehyde + Triphosphate (R09959, EC 4.1.2.50). Catalysed by 6-pyruvoyltetrahydropterin/6-carboxytetrahydropterin synthase: purple.
Dihydrofolate <=> Folate. Dihydrofolate + NAD+ <=> Folate + NADH + H+ (R02235, EC 1.5.1.3). Catalysed by dihydrofolate reductase: Dhfr.
Folate => Tetrahydrofolate. Tetrahydrofolate + 2 NAD+ <=> Folate + 2 NADH + 2 H+ (R00937, EC 1.5.1.3). Catalysed by dihydrofolate reductase: Dhfr.
Tetrahydrofolate <=> THF-L-glutamate. ATP + Tetrahydrofolate + L-Glutamate <=> ADP + Orthophosphate + THF-L-glutamate (R00942, EC 6.3.2.17). Catalysed by folylpolyglutamate synthase: 123656252.
Folate => Tetrahydrofolate. Tetrahydrofolate + 2 NADP+ <=> Folate + 2 NADPH + 2 H+ (R00940, EC 1.5.1.3). Catalysed by dihydrofolate reductase: Dhfr.
Dihydrofolate <=> Folate. Dihydrofolate + NADP+ <=> Folate + NADPH + H+ (R02236, EC 1.5.1.3). Catalysed by dihydrofolate reductase: Dhfr.
6-Pyruvoyltetrahydropterin => 6-Lactoyl-5,6,7,8-tetrahydropterin. 6-Lactoyl-5,6,7,8-tetrahydropterin + NADP+ <=> 6-Pyruvoyltetrahydropterin + NADPH + H+ (R04285, EC 1.1.1.184, 1.1.1.21). Catalysed by aldehyde reductase: 123666717, 123666749, 123667027, 123667289; carbonyl reductase 1: 123653837, 123665344, 123666602, 123666603, 123666605, 123666606, 123666607, 123666608, 123666644, 123668696, 123668707, 123669182.
6-Lactoyl-5,6,7,8-tetrahydropterin => Tetrahydrobiopterin. Tetrahydrobiopterin + NADP+ <=> 6-Lactoyl-5,6,7,8-tetrahydropterin + NADPH + H+ (R01813, EC 1.1.1.153). Catalysed by sepiapterin reductase: Sptr.
Tetrahydrobiopterin => 4a-Hydroxytetrahydrobiopterin. L-Phenylalanine + Tetrahydrobiopterin + Oxygen <=> L-Tyrosine + 4a-Hydroxytetrahydrobiopterin (R07211, EC 1.14.16.1). Catalysed by phenylalanine-4-hydroxylase: 123668470.
4a-Hydroxytetrahydrobiopterin => Dihydrobiopterin. 4a-Hydroxytetrahydrobiopterin <=> Dihydrobiopterin + H2O (R04734, EC 4.2.1.96). Catalysed by 4a-hydroxytetrahydrobiopterin dehydratase: Pcd (123662046).
Dihydrobiopterin <=> Tetrahydrobiopterin. Dihydrobiopterin + NADH + H+ <=> Tetrahydrobiopterin + NAD+ (R01793, EC 1.5.1.34). Catalysed by dihydropteridine reductase: Dhpr (123661897).
Tetrahydrobiopterin => 4a-Hydroxytetrahydrobiopterin. L-Tyrosine + Tetrahydrobiopterin + Oxygen <=> 3,4-Dihydroxy-L-phenylalanine + 4a-Hydroxytetrahydrobiopterin (R07212, EC 1.14.16.2). Catalysed by tyrosine 3-monooxygenase: ple (123668407).
Tetrahydrobiopterin => 4a-Hydroxytetrahydrobiopterin. L-Tryptophan + Tetrahydrobiopterin + Oxygen <=> 5-Hydroxy-L-tryptophan + 4a-Hydroxytetrahydrobiopterin (R07213, EC 1.14.16.4). Catalysed by tryptophan 5-monooxygenase: Trhn (123668659).
Dihydrobiopterin <=> Tetrahydrobiopterin. Dihydrobiopterin + NADPH + H+ <=> Tetrahydrobiopterin + NADP+ (R01794, EC 1.5.1.34). Catalysed by dihydropteridine reductase: Dhpr.
7,8-Dihydrobiopterin => Tetrahydrobiopterin. Tetrahydrobiopterin + NADP+ <=> 7,8-Dihydrobiopterin + NADPH + H+ (R11765, EC 1.5.1.3). Catalysed by dihydrofolate reductase: Dhfr.
Sepiapterin => 7,8-Dihydrobiopterin. 7,8-Dihydrobiopterin + NADP+ <=> Sepiapterin + NADPH + H+ (R02975, EC 1.1.1.153, 1.1.1.184). Catalysed by sepiapterin reductase: Sptr; carbonyl reductase 1: 123653837, 123665344, 123666602, 123666603, 123666605, 123666606, 123666607, 123666608, 123666644, 123668696, 123668707, 123669182.
6-Pyruvoyltetrahydropterin => 6-(1'-Hydroxy-2'-oxopropyl)-tetrahydropterin. 6-(1'-Hydroxy-2'-oxopropyl)-tetrahydropterin + NADP+ <=> 6-Pyruvoyltetrahydropterin + NADPH + H+ (R11763, EC 1.1.1.153). Catalysed by sepiapterin reductase: Sptr.
6-(1'-Hydroxy-2'-oxopropyl)-tetrahydropterin => Tetrahydrobiopterin. Tetrahydrobiopterin + NADP+ <=> 6-(1'-Hydroxy-2'-oxopropyl)-tetrahydropterin + NADPH + H+ (R11764, EC 1.1.1.21). Catalysed by aldehyde reductase: 123666717, 123666749, 123667027, 123667289.
Molybdoenzyme molybdenum cofactor => Thio-molybdenum cofactor. Molybdoenzyme molybdenum cofactor + L-Cysteine + Reduced acceptor + H+ <=> Thio-molybdenum cofactor + L-Alanine + H2O + Acceptor (R11583, EC 2.8.1.9). Catalysed by molybdenum cofactor sulfurtransferase: mal (123654855).
THF-polyglutamate <=> THF-polyglutamate. ATP + THF-polyglutamate(n) + L-Glutamate <=> ADP + Orthophosphate + THF-polyglutamate(n+1) (R04241, EC 6.3.2.17). Catalysed by folylpolyglutamate synthase: 123656252.
THF-polyglutamate => Tetrahydrofolate. THF-polyglutamate + (n-1) H2O <=> Tetrahydrofolate + (n-1) L-Glutamate (R04242, EC 3.4.19.9). Catalysed by gamma-glutamyl hydrolase: 123659602.

[Modules complete in this genome]
Tetrahydrobiopterin biosynthesis, GTP => BH4 (M00842)
